Pathway: Ether lipid metabolism - Citrobacter rodentium
KEGG pathway cro00565
Organism: Citrobacter rodentium (Prokaryotes > Bacteria > Enterobacteria > Citrobacter)
Genes are placed on KEGG's reference pathway by orthology. The organism may not use every step.
Class: Metabolism > Lipid metabolism

Reactions:
* O-1-Alk-1-enyl-2-acyl-sn-glycero-3-phosphoethanolamine => 1-(1-Alkenyl)-sn-glycero-3-phosphoethanolamine. O-1-Alk-1-enyl-2-acyl-sn-glycero-3-phosphoethanolamine + H2O <=> 1-(1-Alkenyl)-sn-glycero-3-phosphoethanolamine + Carboxylate (R07379, EC 3.1.1.4). Catalysed by phospholipase A1/A2: pldA (ROD_39331).
* 1-Radyl-2-acyl-sn-glycero-3-phosphocholine => 1-Organyl-2-lyso-sn-glycero-3-phosphocholine. 1-Radyl-2-acyl-sn-glycero-3-phosphocholine + H2O <=> 1-Organyl-2-lyso-sn-glycero-3-phosphocholine + Carboxylate (R07387, EC 3.1.1.4). Catalysed by phospholipase A1/A2: pldA.
